Protein homeostasis > protein quality control > mitochondrial Hsp70 chaperone system
Cucumis sativus L., MapMan bin assignment (PLAZA 5.0)

Identifier: 19.1.3
Parent bin: Protein homeostasis > protein quality control
Child terms with annotated genes: Protein homeostasis > protein quality control > mitochondrial Hsp70 chaperone system > chaperone (mtHsc70) (1); Protein homeostasis > protein quality control > mitochondrial Hsp70 chaperone system > co-chaperone (Hsp40) (2); Protein homeostasis > protein quality control > mitochondrial Hsp70 chaperone system > nucleotide exchange factor (MGE) (1)

Protein homeostasis > protein quality control > mitochondrial Hsp70 chaperone system > chaperone (mtHsc70) (1):
- CsaV3_4G014660

Protein homeostasis > protein quality control > mitochondrial Hsp70 chaperone system > co-chaperone (Hsp40) (2):
- CsaV3_2G030000
- CsaV3_7G031320

Protein homeostasis > protein quality control > mitochondrial Hsp70 chaperone system > nucleotide exchange factor (MGE) (1):
CsaV3_3G004810
